Organism: Mycolicibacterium chubuense. Proteins placed by automatic annotation (unreviewed entries).

Sub-pathway: L-histidine from 5-phospho-alpha-D-ribose 1-diphosphate
Step 1 of 9: ATP phosphoribosyltransferase (EC 2.4.2.17). Genes: hisG (MCHUDSM44219_01615, A0A0J6WGH3)
  1-(5-phospho-beta-D-ribosyl)-ATP + diphosphate = 5-phospho-alpha-D-ribose 1-diphosphate + ATP [RHEA:18473]
Step 2 of 9: phosphoribosyl-ATP diphosphatase (EC 3.6.1.31). Genes: hisE (MCHUDSM44219_01616, A0A0J6ZCD1)
  1-(5-phospho-beta-D-ribosyl)-ATP + H2O = 1-(5-phospho-beta-D-ribosyl)-5'-AMP + diphosphate + H(+) [RHEA:22828]
Step 3 of 9: phosphoribosyl-AMP cyclohydrolase (EC 3.5.4.19); phosphoribosyl-ATP diphosphatase (EC 3.6.1.31). Genes: hisI (MCHUDSM44219_01916, A0A0J6WHP8)
  1-(5-phospho-beta-D-ribosyl)-5'-AMP + H2O = 1-(5-phospho-beta-D-ribosyl)-5-[(5-phospho-beta-D-ribosylamino)methylideneamino]imidazole-4-carboxamide [RHEA:20049]
  1-(5-phospho-beta-D-ribosyl)-ATP + H2O = 1-(5-phospho-beta-D-ribosyl)-5'-AMP + diphosphate + H(+) [RHEA:22828]
Step 4 of 9: 1-(5-phosphoribosyl)-5-[(5-phosphoribosylamino)methylideneamino]imidazole-4-carboxamide isomerase (EC 5.3.1.16); phosphoribosylanthranilate isomerase (EC 5.3.1.24). Genes: priA_2 (MCHUDSM44219_01913, A0A0J6WE87)
  1-(5-phospho-beta-D-ribosyl)-5-[(5-phospho-beta-D-ribosylamino)methylideneamino]imidazole-4-carboxamide = 5-[(5-phospho-1-deoxy-D-ribulos-1-ylimino)methylamino]-1-(5-phospho-beta-D-ribosyl)imidazole-4-carboxamide [RHEA:15469]
  N-(5-phospho-beta-D-ribosyl)anthranilate = 1-(2-carboxyphenylamino)-1-deoxy-D-ribulose 5-phosphate [RHEA:21540]
Step 5 of 9: imidazole glycerol-phosphate synthase (EC 4.3.2.10). Genes: hisF (MCHUDSM44219_01915, A0A0J6WIM8)
  5-[(5-phospho-1-deoxy-D-ribulos-1-ylimino)methylamino]-1-(5-phospho-beta-D-ribosyl)imidazole-4-carboxamide + L-glutamine = D-erythro-1-(imidazol-4-yl)glycerol 3-phosphate + 5-amino-1-(5-phospho-beta-D-ribosyl)imidazole-4-carboxamide + L-glutamate + H(+) [RHEA:24793]
Step 5 of 9: imidazole glycerol-phosphate synthase (EC 4.3.2.10); glutaminase (EC 3.5.1.2). Genes: hisH (MCHUDSM44219_01912, A0A0J6WG90)
  5-[(5-phospho-1-deoxy-D-ribulos-1-ylimino)methylamino]-1-(5-phospho-beta-D-ribosyl)imidazole-4-carboxamide + L-glutamine = D-erythro-1-(imidazol-4-yl)glycerol 3-phosphate + 5-amino-1-(5-phospho-beta-D-ribosyl)imidazole-4-carboxamide + L-glutamate + H(+) [RHEA:24793]
  L-glutamine + H2O = L-glutamate + NH4(+) [RHEA:15889]
Step 6 of 9: imidazoleglycerol-phosphate dehydratase (EC 4.2.1.19). Genes: hisB (MCHUDSM44219_01911, A0A0J6WHP3)
  D-erythro-1-(imidazol-4-yl)glycerol 3-phosphate = 3-(imidazol-4-yl)-2-oxopropyl phosphate + H2O [RHEA:11040]
Step 7 of 9: histidinol-phosphate transaminase (EC 2.6.1.9). Genes: hisC (MCHUDSM44219_01910, A0A0J6WIM3)
  L-histidinol phosphate + 2-oxoglutarate = 3-(imidazol-4-yl)-2-oxopropyl phosphate + L-glutamate [RHEA:23744]
Step 8 of 9: histidinol-phosphatase (EC 3.1.3.15). Genes: hisK (MCHUDSM44219_03002, A0A0J6W661), hisN (MCHUDSM44219_01363, A0A0J6WIJ3)
  L-histidinol phosphate + H2O = L-histidinol + phosphate [RHEA:14465]
Step 9 of 9: histidinol dehydrogenase (EC 1.1.1.23). Genes: hisD (MCHUDSM44219_01909, A0A0J6ZA94)
  L-histidinol + 2 NAD(+) + H2O = L-histidine + 2 NADH + 3 H(+) [RHEA:20641]

Not placed at a step:
Other members. Genes: hpsN (MCHUDSM44219_03774, A0A0J6VXP4)

Pathway: L-histidine biosynthesis (amino-acid biosynthesis) in Mycolicibacterium chubuense.
